L-leucine biosynthesis in Acinetobacter nectaris CIP 110549

Class: Amino-acid biosynthesis. Proteins placed by automatic annotation (unreviewed entries).

Sub-pathway: L-leucine from 3-methyl-2-oxobutanoate
Step 1 of 4: 2-isopropylmalate synthase (EC 2.3.3.13). Genes: leuA (P256_01216, V2TRW6), leuA (P256_02339, V2UPM6)
  3-methyl-2-oxobutanoate + acetyl-CoA + H2O = (2S)-2-isopropylmalate + CoA + H(+) [RHEA:21524]
Step 2 of 4: 3-isopropylmalate dehydratase (EC 4.2.1.33). Genes: leuD (P256_01804, V2T7Q0), leuC (P256_01805, V2USH8)
  (2R,3S)-3-isopropylmalate = (2S)-2-isopropylmalate [RHEA:32287]
Step 3 of 4: 3-isopropylmalate dehydrogenase (EC 1.1.1.85). Genes: leuB (P256_01802, V2TKK2)
  (2R,3S)-3-isopropylmalate + NAD(+) = 4-methyl-2-oxopentanoate + CO2 + NADH [RHEA:32271]
Step 4 of 4: branched-chain-amino-acid transaminase (EC 2.6.1.42). Genes: ilvE (P256_01319, V2TAE3)
  L-isoleucine + 2-oxoglutarate = (S)-3-methyl-2-oxopentanoate + L-glutamate [RHEA:24801]
  L-valine + 2-oxoglutarate = 3-methyl-2-oxobutanoate + L-glutamate [RHEA:24813]
  L-leucine + 2-oxoglutarate = 4-methyl-2-oxopentanoate + L-glutamate [RHEA:18321]
